5-phospho-alpha-D-ribose 1-diphosphate biosynthesis in Helicobacter fennelliae MRY12-0050

Class: Metabolic intermediate biosynthesis. Proteins placed by automatic annotation (unreviewed entries).

Sub-pathway: 5-phospho-alpha-D-ribose 1-diphosphate from D-ribose 5-phosphate (route I)
Step 1 of 1: ribose-phosphate diphosphokinase (EC 2.7.6.1). Genes: prs (HFN_1058, T1DWP6)
  D-ribose 5-phosphate + ATP = 5-phospho-alpha-D-ribose 1-diphosphate + AMP + H(+) [RHEA:15609]
